# Retrograde endocannabinoid signaling - Papio anubis (olive baboon)
KEGG pathway panu04723
Organism: Papio anubis (olive baboon) (Eukaryotes > Animals > Mammals > Primates)
Derived from the reference map by orthology, which does not show that the pathway is active here.
Class: Organismal Systems > Nervous system

## Interactions and regulation (reference wiring, genes placed by orthology)
  L-Glutamate activates GRIA1 group (GRIA1, GRIA2, GRIA3, GRIA4) and GRM1/GRM5.
  GRM1/GRM5 activates GNAQ.
  GNAQ activates PLCB1 group (PLCB1, PLCB4, PLCB2, PLCB3).
  PLCB1 group activates Diacylglycerol.
  Diacylglycerol activates PRKCA/PRKCB/PRKCG.
  D-myo-Inositol 1,4,5-trisphosphate activates ITPR1/ITPR2/ITPR3.
  Calcium cation activates PRKCA/PRKCB/PRKCG.
  2-Arachidonoylglycerol activates CNR1.
  CNR1 activates GNAI3 group (GNAI3, GNAI2, GNAI1, GNAO1, GNB1, GNB2, GNB3, GNB4, GNB5, GNG2, GNG3, GNG4, GNG5, GNG7, GNG8, GNG10, GNG11, GNG12, GNGT1, GNGT2, 116275838 [GNB5], 101000991 [GNG5]).
  GNAI3 group activates KCNJ3 group (KCNJ3, KCNJ6, KCNJ9, KCNJ5) and MAPK3 group (MAPK3, MAPK1, MAPK10, MAPK8, MAPK9, MAPK12, MAPK11, MAPK14, MAPK13).
  GNAI3 group inhibits CACNA1A and ADCY1 group (ADCY1, ADCY2, ADCY3, ADCY4, ADCY5, ADCY6, ADCY7, ADCY8, ADCY9).
  Anandamide activates CNR1.
  ADCY1 group activates 3',5'-Cyclic AMP.
  3',5'-Cyclic AMP activates PRKACA/PRKACB/PRKACG.
  2-Arachidonoylglycerol is linked to CNR1 (relation type not given).
  CNR1 is linked to GNAI3 group (relation type not given).
  GNAI3 group is linked to ADCY1 group (relation type not given).
  ADCY1 group is linked to 3',5'-Cyclic AMP (relation type not given).
  3',5'-Cyclic AMP is linked to PRKACA/PRKACB/PRKACG (relation type not given).
  PRKACA/PRKACB/PRKACG inhibits ND1 group (ND1, ND2, ND3, ND4, ND4L, ND5, ND6, NDUFV1, NDUFV2, NDUFV3, NDUFA1, NDUFA2, NDUFA3, COXFA4, COXFA4L2, NDUFA5, NDUFA6, NDUFA7, NDUFA8, NDUFA9, NDUFA10, NDUFAB1, NDUFA11, NDUFA12, NDUFA13, NDUFB1, NDUFB2, NDUFB3, NDUFB4, NDUFB5, NDUFB6, NDUFB7, NDUFB8, NDUFB9, NDUFB10, NDUFB11, NDUFS1, NDUFS2, NDUFS3, NDUFS4, NDUFS5, NDUFS6, NDUFS8, NDUFC1, NDUFC2, 116273132 [ND6], 103885307 [NDUFA3], 108580495 [NDUFA4], 108580506 [NDUFA4], 108586421 [NDUFA4], 101021591 [NDUFA5], 101024176 [NDUFAB1], 103876537 [NDUFAB1], 116272890 [NDUFAB1], 101004754 [NDUFB3], 108587044 [NDUFB3], 101015506 [NDUFB6]).
  Anandamide is linked to CNR1 (relation type not given).

## Genes
  MGLL (101002277): monoglyceride lipase isoform X3 [K01054; EC 3.1.1.23]
  PRKCA (101016532): protein kinase C alpha type isoform X4 [K02677; EC 2.7.11.13]
  ND1 (14444642): NADH dehydrogenase subunit 1 [K03878; EC 7.1.1.2]
  ND2 (14444630): NADH dehydrogenase subunit 2 [K03879; EC 7.1.1.2]
  ND3 (14444636): NADH dehydrogenase subunit 3 [K03880; EC 7.1.1.2]
  ND4 (14444638): NADH dehydrogenase subunit 4 [K03881; EC 7.1.1.2]
  ND4L (14444637): NADH dehydrogenase subunit 4L [K03882; EC 7.1.1.2]
  ND5 (14444639): NADH dehydrogenase subunit 5 [K03883; EC 7.1.1.2]
  116273132: LOW QUALITY PROTEIN: uncharacterized protein LOC116273132 [K03884; EC 7.1.1.2]
  ND6 (14444640): NADH dehydrogenase subunit 6 [K03884; EC 7.1.1.2]
  NDUFS1 (101001230): NADH-ubiquinone oxidoreductase 75 kDa subunit, mitochondrial isoform X1 [K03934; EC 7.1.1.2]
  NDUFS2 (101002291): NADH dehydrogenase [ubiquinone] iron-sulfur protein 2, mitochondrial [K03935; EC 7.1.1.2]
  NDUFS3 (101020754): NADH dehydrogenase [ubiquinone] iron-sulfur protein 3, mitochondrial [K03936; EC 7.1.1.2]
  NDUFS4 (101017486): NADH dehydrogenase [ubiquinone] iron-sulfur protein 4, mitochondrial [K03937]
  NDUFS5 (116275293): NADH dehydrogenase [ubiquinone] iron-sulfur protein 5 [K03938]
  NDUFS6 (101026904): NADH dehydrogenase [ubiquinone] iron-sulfur protein 6, mitochondrial [K03939]
  NDUFS8 (101002763): LOW QUALITY PROTEIN: NADH dehydrogenase [ubiquinone] iron-sulfur protein 8, mitochondrial [K03941; EC 7.1.1.2]
  NDUFV1 (101006922): NADH dehydrogenase [ubiquinone] flavoprotein 1, mitochondrial [K03942; EC 7.1.1.2]
  NDUFV2 (100998941): NADH dehydrogenase [ubiquinone] flavoprotein 2, mitochondrial isoform X1 [K03943; EC 7.1.1.2]
  NDUFV3 (101009040): NADH dehydrogenase [ubiquinone] flavoprotein 3, mitochondrial isoform X1 [K03944]
  NDUFA1 (101007924): NADH dehydrogenase [ubiquinone] 1 alpha subcomplex subunit 1 [K03945]
  NDUFA2 (101013937): NADH dehydrogenase [ubiquinone] 1 alpha subcomplex subunit 2 [K03946]
  NDUFA3 (101025484): NADH dehydrogenase [ubiquinone] 1 alpha subcomplex subunit 3 [K03947]
  103885307: NADH dehydrogenase [ubiquinone] 1 alpha subcomplex subunit 3 [K03947]
  COXFA4 (101014495): cytochrome c oxidase subunit NDUFA4 [K03948]
  COXFA4L2 (101026476): NADH dehydrogenase [ubiquinone] 1 alpha subcomplex subunit 4-like 2 [K03948]
  108580495: cytochrome c oxidase subunit NDUFA4 [K03948]
  108580506: cytochrome c oxidase subunit NDUFA4 [K03948]
  108586421: cytochrome c oxidase subunit NDUFA4 [K03948]
  NDUFA5 (100999652): NADH dehydrogenase [ubiquinone] 1 alpha subcomplex subunit 5 [K03949]
  101021591: NADH dehydrogenase [ubiquinone] 1 alpha subcomplex subunit 5-like [K03949]
  NDUFA6 (101013121): NADH dehydrogenase [ubiquinone] 1 alpha subcomplex subunit 6 [K03950]
  NDUFA7 (101008045): NADH dehydrogenase [ubiquinone] 1 alpha subcomplex subunit 7 isoform X1 [K03951]
  NDUFA8 (101025936): NADH dehydrogenase [ubiquinone] 1 alpha subcomplex subunit 8 [K03952]
  NDUFA9 (101008424): NADH dehydrogenase [ubiquinone] 1 alpha subcomplex subunit 9, mitochondrial isoform X1 [K03953]
  NDUFA10 (101006233): NADH dehydrogenase [ubiquinone] 1 alpha subcomplex subunit 10, mitochondrial isoform X3 [K03954]
  NDUFAB1 (101007204): acyl carrier protein, mitochondrial [K03955]
  101024176: acyl carrier protein, mitochondrial-like [K03955]
  103876537: acyl carrier protein, mitochondrial [K03955]
  116272890: acyl carrier protein, mitochondrial [K03955]
  NDUFA11 (101026186): NADH dehydrogenase [ubiquinone] 1 alpha subcomplex subunit 11 [K03956]
  NDUFB1 (101019309): LOW QUALITY PROTEIN: NADH dehydrogenase [ubiquinone] 1 beta subcomplex subunit 1 [K03957]
  NDUFB2 (101021838): NADH dehydrogenase [ubiquinone] 1 beta subcomplex subunit 2, mitochondrial isoform X2 [K03958]
  101004754: NADH dehydrogenase [ubiquinone] 1 beta subcomplex subunit 3 [K03959]
  NDUFB3 (101005887): NADH dehydrogenase [ubiquinone] 1 beta subcomplex subunit 3 [K03959]
  108587044: NADH dehydrogenase [ubiquinone] 1 beta subcomplex subunit 3-like [K03959]
  NDUFB4 (101026496): NADH dehydrogenase [ubiquinone] 1 beta subcomplex subunit 4 [K03960]
  NDUFB5 (101002541): NADH dehydrogenase [ubiquinone] 1 beta subcomplex subunit 5, mitochondrial isoform X1 [K03961]
  NDUFB6 (100997770): NADH dehydrogenase [ubiquinone] 1 beta subcomplex subunit 6 [K03962]
  101015506: NADH dehydrogenase [ubiquinone] 1 beta subcomplex subunit 6-like [K03962]
  NDUFB7 (101026190): NADH dehydrogenase [ubiquinone] 1 beta subcomplex subunit 7 [K03963]
  NDUFB8 (101003419): NADH dehydrogenase [ubiquinone] 1 beta subcomplex subunit 8, mitochondrial [K03964]
  NDUFB9 (101022237): NADH dehydrogenase [ubiquinone] 1 beta subcomplex subunit 9 [K03965]
  NDUFB10 (101022093): NADH dehydrogenase [ubiquinone] 1 beta subcomplex subunit 10 [K03966]
  NDUFC1 (100998717): NADH dehydrogenase [ubiquinone] 1 subunit C1, mitochondrial [K03967]
  NDUFC2 (101017439): NADH dehydrogenase [ubiquinone] 1 subunit C2 [K03968]
  CNR1 (100999297): cannabinoid receptor 1 [K04277]
  CACNA1A (101013922): voltage-dependent P/Q-type calcium channel subunit alpha-1A isoform X1 [K04344]
  PRKACA (101020553): cAMP-dependent protein kinase catalytic subunit alpha isoform X2 [K04345; EC 2.7.11.11]
  PRKACB (101026251): cAMP-dependent protein kinase catalytic subunit beta isoform X15 [K04345; EC 2.7.11.11]
  PRKACG (101026282): cAMP-dependent protein kinase catalytic subunit gamma [K04345; EC 2.7.11.11]
  GNG12 (101015176): guanine nucleotide-binding protein G(I)/G(S)/G(O) subunit gamma-12 [K04347]
  MAPK3 (101006756): mitogen-activated protein kinase 3 isoform X1 [K04371; EC 2.7.11.24]
  MAPK1 (101012041): mitogen-activated protein kinase 1 [K04371; EC 2.7.11.24]
  MAPK10 (101005010): mitogen-activated protein kinase 10 isoform X3 [K04440; EC 2.7.11.24]
  MAPK8 (101019884): mitogen-activated protein kinase 8 isoform X1 [K04440; EC 2.7.11.24]
  MAPK9 (101022320): mitogen-activated protein kinase 9 isoform X1 [K04440; EC 2.7.11.24]
  MAPK12 (101001103): mitogen-activated protein kinase 12 isoform X2 [K04441; EC 2.7.11.24]
  MAPK11 (101002393): mitogen-activated protein kinase 11 [K04441; EC 2.7.11.24]
  MAPK14 (101024189): mitogen-activated protein kinase 14 isoform X1 [K04441; EC 2.7.11.24]
  MAPK13 (101024771): mitogen-activated protein kinase 13 [K04441; EC 2.7.11.24]
  GNAO1 (101018328): guanine nucleotide-binding protein G(o) subunit alpha isoform X2 [K04534]
  GNB1 (101016713): guanine nucleotide-binding protein G(I)/G(S)/G(T) subunit beta-1 isoform X1 [K04536]
  GNB2 (101017982): guanine nucleotide-binding protein G(I)/G(S)/G(T) subunit beta-2 [K04537]
  GNB4 (101003812): guanine nucleotide-binding protein subunit beta-4 isoform X1 [K04538]
  GNB5 (101004338): guanine nucleotide-binding protein subunit beta-5 [K04539]
  116275838: guanine nucleotide-binding protein subunit beta-5 [K04539]
  GNG3 (101009143): guanine nucleotide-binding protein G(I)/G(S)/G(O) subunit gamma-3 [K04540]
  GNG4 (101024158): guanine nucleotide-binding protein G(I)/G(S)/G(O) subunit gamma-4 [K04541]
  GNG5 (100997854): guanine nucleotide-binding protein G(I)/G(S)/G(O) subunit gamma-5 [K04542]
  101000991: guanine nucleotide-binding protein G(I)/G(S)/G(O) subunit gamma-5 [K04542]
  GNG7 (101012463): guanine nucleotide-binding protein G(I)/G(S)/G(O) subunit gamma-7 [K04543]
  GNG8 (108583299): guanine nucleotide-binding protein G(I)/G(S)/G(O) subunit gamma-8 [K04544]
  GNG10 (101004170): guanine nucleotide-binding protein G(I)/G(S)/G(O) subunit gamma-10 [K04545]
  GNG11 (101006936): guanine nucleotide-binding protein G(I)/G(S)/G(O) subunit gamma-11 [K04546]
  GNGT1 (101008105): guanine nucleotide-binding protein G(T) subunit gamma-T1 [K04548]
  GNGT2 (101021341): guanine nucleotide-binding protein G(I)/G(S)/G(O) subunit gamma-T2 [K04549]
  GRM1 (101005483): metabotropic glutamate receptor 1 isoform X1 [K04603]
  GRM5 (101020156): metabotropic glutamate receptor 5 isoform X1 [K04604]
  GNAI3 (101011013): guanine nucleotide-binding protein G(i) subunit alpha [K04630]
  GNAI2 (101011251): guanine nucleotide-binding protein G(i) subunit alpha-2 isoform X1 [K04630]
  GNAI1 (101020528): guanine nucleotide-binding protein G(i) subunit alpha-1 isoform X1 [K04630]
  GNAQ (101024177): guanine nucleotide-binding protein G(q) subunit alpha isoform X2 [K04634]
  CACNA1C (101026237): voltage-dependent L-type calcium channel subunit alpha-1C isoform X7 [K04850]
  CACNA1D (101002070): voltage-dependent L-type calcium channel subunit alpha-1D isoform X6 [K04851]
  CACNA1F (101019865): voltage-dependent L-type calcium channel subunit alpha-1F [K04853]
  CACNA1S (101025213): voltage-dependent L-type calcium channel subunit alpha-1S isoform X1 [K04857]
  ITPR1 (101017317): inositol 1,4,5-trisphosphate receptor type 1 isoform X1 [K04958]
  ITPR2 (101023200): inositol 1,4,5-trisphosphate receptor type 2 isoform X1 [K04959]
  ITPR3 (101001272): inositol 1,4,5-trisphosphate receptor type 3 isoform X1 [K04960]
  KCNJ3 (100999253): G protein-activated inward rectifier potassium channel 1 [K04997]
  KCNJ5 (101001253): G protein-activated inward rectifier potassium channel 4 isoform X3 [K04999]
  KCNJ6 (101007744): G protein-activated inward rectifier potassium channel 2 [K05000]
  KCNJ9 (103877135): G protein-activated inward rectifier potassium channel 3 isoform X3 [K05002]
  100997111: gamma-aminobutyric acid receptor subunit alpha-3 [K05175]
  GABRA6 (101003983): gamma-aminobutyric acid receptor subunit alpha-6 isoform X1 [K05175]
  GABRA1 (101004333): gamma-aminobutyric acid receptor subunit alpha-1 [K05175]
  GABRA5 (101019293): gamma-aminobutyric acid receptor subunit alpha-5 [K05175]
  GABRA2 (101024782): gamma-aminobutyric acid receptor subunit alpha-2 isoform X6 [K05175]
  GABRA4 (101026187): gamma-aminobutyric acid receptor subunit alpha-4 [K05175]
  116272845: gamma-aminobutyric acid receptor subunit alpha-5-like [K05175]
  GABRB1 (100997552): gamma-aminobutyric acid receptor subunit beta-1 isoform X1 [K05181]
  GABRB2 (101003052): gamma-aminobutyric acid receptor subunit beta-2 isoform X1 [K05181]
  GABRB3 (101019861): gamma-aminobutyric acid receptor subunit beta-3 isoform X1 [K05181]
  GABRD (101018968): gamma-aminobutyric acid receptor subunit delta [K05184]
  GABRE (101025991): gamma-aminobutyric acid receptor subunit epsilon isoform X1 [K05185]
  GABRG2 (101005608): gamma-aminobutyric acid receptor subunit gamma-2 isoform X2 [K05186]
  GABRG3 (101021381): gamma-aminobutyric acid receptor subunit gamma-3 isoform X1 [K05186]
  GABRG1 (101024421): gamma-aminobutyric acid receptor subunit gamma-1 [K05186]
  GABRP (101020445): gamma-aminobutyric acid receptor subunit pi [K05189]
  GABRR1 (101003252): gamma-aminobutyric acid receptor subunit rho-1 [K05190]
  GABRR2 (101004305): gamma-aminobutyric acid receptor subunit rho-2 [K05190]
  GABRR3 (101015883): gamma-aminobutyric acid receptor subunit rho-3 [K05190]
  GABRQ (100999093): gamma-aminobutyric acid receptor subunit theta [K05192]
  GRIA1 (101000382): glutamate receptor 1 isoform X1 [K05197]
  GRIA2 (101026424): glutamate receptor 2 isoform X1 [K05198]
  GRIA3 (101020351): glutamate receptor 3 isoform X2 [K05199]
  GRIA4 (101012565): glutamate receptor 4 isoform X1 [K05200]
  PLCB1 (100998763): 1-phosphatidylinositol 4,5-bisphosphate phosphodiesterase beta-1 isoform X1 [K05858; EC 3.1.4.11]
  PLCB4 (100999120): 1-phosphatidylinositol 4,5-bisphosphate phosphodiesterase beta-4 isoform X5 [K05858; EC 3.1.4.11]
  PLCB2 (101010000): 1-phosphatidylinositol 4,5-bisphosphate phosphodiesterase beta-2 isoform X4 [K05858; EC 3.1.4.11]
  PLCB3 (101012903): 1-phosphatidylinositol 4,5-bisphosphate phosphodiesterase beta-3 [K05858; EC 3.1.4.11]
  GNB3 (100997846): guanine nucleotide-binding protein G(I)/G(S)/G(T) subunit beta-3 [K07825]
  GNG2 (101011441): guanine nucleotide-binding protein G(I)/G(S)/G(O) subunit gamma-2 [K07826]
  ADCY1 (100998237): adenylate cyclase type 1 [K08041; EC 4.6.1.1]
  ADCY2 (101006754): adenylate cyclase type 2 isoform X1 [K08042; EC 4.6.1.1]
  ADCY3 (101006469): adenylate cyclase type 3 isoform X1 [K08043; EC 4.6.1.1]
  ADCY4 (101021139): adenylate cyclase type 4 isoform X1 [K08044; EC 4.6.1.1]
  ADCY5 (101014828): adenylate cyclase type 5 [K08045; EC 4.6.1.1]
  ADCY6 (101008785): adenylate cyclase type 6 isoform X3 [K08046; EC 4.6.1.1]
  ADCY7 (101000833): adenylate cyclase type 7 isoform X1 [K08047; EC 4.6.1.1]
  ADCY8 (101007115): adenylate cyclase type 8 isoform X3 [K08048; EC 4.6.1.1]
  ADCY9 (101004325): adenylate cyclase type 9 isoform X2 [K08049; EC 4.6.1.1]
  NDUFB11 (101014764): NADH dehydrogenase [ubiquinone] 1 beta subcomplex subunit 11, mitochondrial [K11351]
  NDUFA12 (101002746): NADH dehydrogenase [ubiquinone] 1 alpha subcomplex subunit 12 [K11352]
  NDUFA13 (101001064): NADH dehydrogenase [ubiquinone] 1 alpha subcomplex subunit 13 isoform X1 [K11353]
  PTGS2 (101025796): prostaglandin G/H synthase 2 [K11987; EC 1.14.99.1]
  SLC17A8 (100997271): MFS transporter, ACS family, solute carrier family 17 (sodium-dependent inorganic phosphate cotransporter), member 6/7/8 [K12302]
  SLC17A7 (101005716): MFS transporter, ACS family, solute carrier family 17 (sodium-dependent inorganic phosphate cotransporter), member 6/7/8 [K12302]
  SLC17A6 (101017198): MFS transporter, ACS family, solute carrier family 17 (sodium-dependent inorganic phosphate cotransporter), member 6/7/8 [K12302]
  ABHD6 (101013529): monoacylglycerol lipase ABHD6 [K13700; EC 3.1.1.23]
  DAGLB (101003342): sn1-specific diacylglycerol lipase beta isoform X1 [K13806; EC 3.1.1.116]
  DAGLA (101026146): sn1-specific diacylglycerol lipase alpha isoform X1 [K13806; EC 3.1.1.116]
  NAPEPLD (101002201): N-acyl-phosphatidylethanolamine-hydrolyzing phospholipase D isoform X2 [K13985; EC 3.1.4.54]
  SLC32A1 (101015973): vesicular inhibitory amino acid transporter [K15015]
  RIMS1 (101009509): regulating synaptic membrane exocytosis protein 1 [K15291]
  FAAH (101007015): fatty-acid amide hydrolase 1 [K15528; EC 3.5.1.99]
  108580392: vitamin D3 hydroxylase-associated protein-like isoform X1 [K15528; EC 3.5.1.99]
  PRKCB (101009865): protein kinase C beta type isoform X1 [K19662; EC 2.7.11.13]
  PRKCG (100137333): protein kinase C gamma type [K19663; EC 2.7.11.13]
